DNA replication in Maylandia zebra

Class: Genetic information processing. Proteins placed by automatic annotation (unreviewed entries).

Member: ribonucleoside-diphosphate reductase (EC 1.17.4.1). Genes: ENSMZEG00005016050.1 (A0A3P9CGY0), ENSMZEG00005016763.1 (A0A3P9CK29)
  a 2'-deoxyribonucleoside 5'-diphosphate + [thioredoxin]-disulfide + H2O = a ribonucleoside 5'-diphosphate + [thioredoxin]-dithiol [RHEA:23252]
